Tetrahydrofolate interconversion in Halobaculum gomorrense

Class: One-carbon metabolism. Proteins placed by automatic annotation (unreviewed entries).

Member: glycine hydroxymethyltransferase (EC 2.1.2.1). Genes: glyA (SAMN05443636_2450, A0A1M5SFM7)
  (6R)-5,10-methylene-5,6,7,8-tetrahydrofolate + glycine + H2O = (6S)-5,6,7,8-tetrahydrofolate + L-serine [RHEA:15481]
Member: formate--tetrahydrofolate ligase (EC 6.3.4.3). Genes: fhs (SAMN05443636_1563, A0A1M5PDY9)
  (6S)-5,6,7,8-tetrahydrofolate + formate + ATP = (6R)-10-formyltetrahydrofolate + ADP + phosphate [RHEA:20221]
Member: methylenetetrahydrofolate dehydrogenase (NADP(+)) (EC 1.5.1.5); methenyltetrahydrofolate cyclohydrolase (EC 3.5.4.9). Genes: folD (SAMN05443636_1548, A0A1M5PCQ6)
  (6R)-5,10-methylene-5,6,7,8-tetrahydrofolate + NADP(+) = (6R)-5,10-methenyltetrahydrofolate + NADPH [RHEA:22812]
  (6R)-5,10-methenyltetrahydrofolate + H2O = (6R)-10-formyltetrahydrofolate + H(+) [RHEA:23700]
Member: methenyltetrahydrofolate cyclohydrolase (EC 3.5.4.9); methylenetetrahydrofolate dehydrogenase (NADP(+)) (EC 1.5.1.5). Genes: folD (SAMN05443636_1536, A0A1M5PD33), folD (SAMN05443636_2449, A0A1M5SFJ3)
  (6R)-5,10-methenyltetrahydrofolate + H2O = (6R)-10-formyltetrahydrofolate + H(+) [RHEA:23700]
  (6R)-5,10-methylene-5,6,7,8-tetrahydrofolate + NADP(+) = (6R)-5,10-methenyltetrahydrofolate + NADPH [RHEA:22812]
Other members. Genes: SAMN05443636_1546 (A0A1M5PCB6)
